Organism: Aporhodopirellula rubra. Proteins placed by automatic annotation (unreviewed entries).

Sub-pathway: glycerone phosphate from L-rhamnose
Step 1 of 3: L-rhamnose isomerase (EC 5.3.1.14). Genes: rhaA (FHS27_003576, A0A7W5E027)
  L-rhamnopyranose = L-rhamnulose [RHEA:23160]

Pathway: L-rhamnose degradation (carbohydrate degradation) in Aporhodopirellula rubra.
